Gut microbiome atlas model msp_0587: Fatty acid biosynthesis
Organism: unclassified Fusobacterium (metagenomic species pangenome msp_0587)
25 reactions.
The model file names no subsystems; reactions are grouped by the subsystem or pathway that their identifiers have in BiGG, VMH, KEGG or MetaCyc, so a group may be only a fragment of its pathway.

1. Acetyl-CoA:carbon-dioxide ligase (ADP-forming), EC 6.4.1.2
   ATP + Acetyl-CoA + H2CO3 <=> ADP + Phosphate + H+ + Malonyl-CoA  (cytosol)

2. Palmitate:CoA ligase (AMP-forming), EC 6.2.1.3
   ATP + CoA + H+ + Palmitate => PPi + AMP + Palmitoyl-CoA  (cytosol)

3. (3R)-3-Hydroxybutanoyl-[acyl-carrier-protein] hydro-lyase, EC 4.2.1.58
   (R)-3-Hydroxybutanoyl-[acyl-carrier protein] <=> H2O + But-2-enoyl-[acyl-carrier protein]  (cytosol)

4. (3R)-3-Hydroxybutanoyl-[acyl-carrier protein]:NADP+ oxidoreductase, EC 1.1.1.100, 2.3.1.85, 2.3.1.86
   NADP + (R)-3-Hydroxybutanoyl-[acyl-carrier protein] <=> NADPH + H+ + Acetoacetyl-ACP  (cytosol)

5. Octanoyl-[acyl-carrier protein]:malonyl-[acyl-carrier-protein], EC 2.3.1.41, 2.3.1.85, 2.3.1.86, 2.3.1.179, 2.3.1.180
   H+ + Octanoyl-ACP + Malonyl-acyl-carrierprotein- => CO2 + 3-oxodecanoyl-acp + ACP  (cytosol)

6. (3R)-3-Hydroxydecanoyl-[acyl-carrier-protein]:NADP+ oxidoreductase, EC 1.1.1.100, 2.3.1.85, 2.3.1.86
   NADPH + H+ + 3-oxodecanoyl-acp => NADP + (R)-3-Hydroxydecanoyl-[acyl-carrier protein]  (cytosol)

7. (3R)-3-Hydroxybutanoyl-[acyl-carrier-protein] hydro-lyase, EC 2.3.1.85, 2.3.1.86, 4.2.1.58, 4.2.1.60, 4.2.1.61
   (R)-3-Hydroxydecanoyl-[acyl-carrier protein] <=> H2O + (2E)-Decenoyl-[acp]  (cytosol)

8. Tetradecanoyl-[acyl-carrier protein]:malonyl-[acyl-carrier-protein], EC 2.3.1.41, 2.3.1.85, 2.3.1.86, 2.3.1.179, 2.3.1.180
   H+ + Myristoyl-ACP + Malonyl-acyl-carrierprotein- => CO2 + 3-oxohexadecanoyl-acp + ACP  (cytosol)

9. (3R)-3-Hydroxypalmitoyl-[acyl-carrier-protein]:NADP+ oxidoreductase, EC 1.1.1.100, 2.3.1.85, 2.3.1.86
   NADPH + H+ + 3-oxohexadecanoyl-acp => NADP + R-3-hydroxypalmitoyl-acyl-carrierprotein-  (cytosol)

10. (3R)-3-Hydroxypalmitoyl-[acyl-carrier-protein] hydro-lyase, EC 2.3.1.85, 2.3.1.86, 4.2.1.61
   R-3-hydroxypalmitoyl-acyl-carrierprotein- <=> H2O + (2E)-Hexadecenoyl-[acp]  (cytosol)

11. dodecanoyl-[acyl-carrier-protein]:malonyl-[acyl-carrier-protein], EC 2.3.1.41, 2.3.1.85, 2.3.1.86, 2.3.1.179, 2.3.1.180
   H+ + Dodecanoyl-ACP + Malonyl-acyl-carrierprotein- => CO2 + 3-oxotetradecanoyl-acp + ACP  (cytosol)

12. (3R)-3-Hydroxytetradecanoyl-[acyl-carrier-protein]:NADP+, EC 1.1.1.100, 2.3.1.85, 2.3.1.86
   NADPH + H+ + 3-oxotetradecanoyl-acp => NADP + HMA  (cytosol)

13. (3R)-3-Hydroxypalmitoyl-[acyl-carrier-protein] hydro-lyase, EC 2.3.1.85, 2.3.1.86, 4.2.1.61
   HMA <=> H2O + (2E)-Tetradecenoyl-[acp]  (cytosol)

14. butyryl-[acyl-carrier protein]:malonyl-[acyl-carrier-protein], EC 2.3.1.41, 2.3.1.85, 2.3.1.86, 2.3.1.179, 2.3.1.180
   H+ + Butyryl-ACP + Malonyl-acyl-carrierprotein- => CO2 + 3-Oxohexanoyl-[acp] + ACP  (cytosol)

15. (3R)-3-Hydroxyhexanoyl-[acyl-carrier-protein]:NADP+ oxidoreductase, EC 1.1.1.100, 2.3.1.85, 2.3.1.86
   NADPH + H+ + 3-Oxohexanoyl-[acp] => NADP + D-3-Hydroxyhexanoyl-[acp]  (cytosol)

16. (3R)-3-Hydroxybutanoyl-[acyl-carrier-protein] hydro-lyase, EC 2.3.1.85, 2.3.1.86, 4.2.1.58
   D-3-Hydroxyhexanoyl-[acp] <=> H2O + (2E)-Hexenoyl-[acp]  (cytosol)

17. Acyl-[acyl-carrier-protein]:malonyl-[acyl-carrier-protein], EC 2.3.1.41, 2.3.1.85, 2.3.1.86, 2.3.1.179, 2.3.1.180
   H+ + Malonyl-acyl-carrierprotein- + Acetyl-ACP => CO2 + Acetoacetyl-ACP + ACP  (cytosol)

18. Decanoyl-[acyl-carrier protein]:malonyl-[acyl-carrier-protein], EC 2.3.1.41, 2.3.1.85, 2.3.1.86, 2.3.1.179, 2.3.1.180
   H+ + Decanoyl-ACP + Malonyl-acyl-carrierprotein- => CO2 + 3-oxododecanoyl-acp + ACP  (cytosol)

19. (3R)-3-Hydroxydodecanoyl-[acyl-carrier-protein]:NADP+ oxidoreductase, EC 1.1.1.100, 2.3.1.85, 2.3.1.86
   NADPH + H+ + 3-oxododecanoyl-acp => NADP + D-3-Hydroxydodecanoyl-[acp]  (cytosol)

20. (3R)-3-Hydroxybutanoyl-[acyl-carrier-protein] hydro-lyase, EC 2.3.1.85, 2.3.1.86, 4.2.1.58, 4.2.1.60, 4.2.1.61
   D-3-Hydroxydodecanoyl-[acp] <=> H2O + (2E)-Dodecenoyl-[acp]  (cytosol)

21. hexanoyl-[acyl-carrier protein]:malonyl-[acyl-carrier-protein], EC 2.3.1.41, 2.3.1.85, 2.3.1.86, 2.3.1.179, 2.3.1.180
   H+ + Hexanoyl-ACP + Malonyl-acyl-carrierprotein- => CO2 + 3-oxooctanoyl-acp + ACP  (cytosol)

22. (3R)-3-Hydroxyoctanoyl-[acyl-carrier-protein]:NADP+ oxidoreductase, EC 1.1.1.100, 2.3.1.85, 2.3.1.86
   NADPH + H+ + 3-oxooctanoyl-acp => NADP + (R)-3-Hydroxyoctanoyl-[acyl-carrier protein]  (cytosol)

23. (3R)-3-Hydroxybutanoyl-[acyl-carrier-protein] hydro-lyase, EC 2.3.1.85, 2.3.1.86, 4.2.1.58, 4.2.1.59, 4.2.1.61
   (R)-3-Hydroxyoctanoyl-[acyl-carrier protein] <=> H2O + (2E)-Octenoyl-[acp]  (cytosol)

24. 3oxoacyl-acp reductase (c18:0), EC 1.1.1.100
   NADPH + H+ + 3-Oxostearoyl-[acp] => NADP + 3-Hydroxystearoyl-[acp]  (cytosol)

25. 3hydroxyacyl-acp dehydratase (c18:0), EC 4.2.1.-
   H2O + (2E)-Octadecenoyl-[acp] => 3-Hydroxystearoyl-[acp]  (cytosol)